Organism: Leptospira santarosai str. MOR084. Proteins placed by automatic annotation (unreviewed entries).

Other members. Genes: guaA (LEP1GSC179_0316, A0A0E2B988)

Pathway: GMP biosynthesis (purine metabolism) in Leptospira santarosai str. MOR084.
